Glycolysis / Gluconeogenesis in Micrococcus lylae NBRC 15355
Subsystem of EMBL GEMs Micrococcus lylae NBRC 15355, a genome-scale metabolic model of Micrococcus lylae NBRC 15355. It holds 21 reactions and 27 genes.
The model file names no subsystems; reactions are grouped by the subsystem or pathway that their identifiers have in BiGG, VMH, KEGG or MetaCyc, so a group may be only a fragment of its pathway.

- Ethanol + NADP+ <-> Acetaldehyde + H+ + NADPH in the cytosol. Alcohol dehydrogenase (ethanol, NADP) (EC 1.1.1.1, 1.1.1.184, 1.1.1.2), encoded by WP_067190459.1.
- D-Glycerate 2-phosphate <-> H2O + Phosphoenolpyruvate in the cytosol. Enolase (EC 4.2.1.11), encoded by WP_067188082.1.
- ADP + H+ + Phosphoenolpyruvate -> ATP + Pyruvate in the cytosol. Pyruvate kinase (EC 2.7.1.40), encoded by WP_067188911.1 or WP_067190267.1.
- L-Lactate + NAD+ <-> H+ + NADH + Pyruvate in the cytosol. L-lactate dehydrogenase (EC 1.1.1.27), encoded by WP_082740141.1.
- ATP + H2O + Pyruvate -> AMP + 2 H+ + Phosphoenolpyruvate + Phosphate in the cytosol. Phosphoenolpyruvate synthase (EC 2.7.9.2), encoded by WP_067189886.1.
- NAD+ + Dihydrolipolprotein -> H+ + NADH + Lipoylprotein in the cytosol. Glycine-cleavage complex (EC 1.8.1.4), encoded by WP_067188629.1.
- ATP + D-Glucose -> ADP + D-Glucose 6-phosphate + H+ in the cytosol. Hexokinase (D-glucose:ATP) (EC 2.7.1.2), encoded by WP_067191000.1.
- D-Glucose 6-phosphate <-> D-Fructose 6-phosphate in the cytosol. Glucose-6-phosphate isomerase (EC 5.3.1.9), encoded by WP_067188969.1.
- ATP + D-Fructose 6-phosphate -> ADP + D-Fructose 1,6-bisphosphate + H+ in the cytosol. Phosphofructokinase (EC 2.7.1.11), encoded by WP_067188480.1.
- D-Fructose 1,6-bisphosphate <-> Dihydroxyacetone phosphate + Glyceraldehyde 3-phosphate in the cytosol. Fructose-bisphosphate aldolase (EC 4.1.2.13), encoded by WP_067191528.1.
- Dihydroxyacetone phosphate <-> Glyceraldehyde 3-phosphate in the cytosol. Triose-phosphate isomerase (EC 5.3.1.1), encoded by WP_067188961.1.
- Glyceraldehyde 3-phosphate + NAD+ + Phosphate <-> 3-Phospho-D-glyceroyl phosphate + H+ + NADH in the cytosol. Glyceraldehyde-3-phosphate dehydrogenase (EC 1.2.1.59), encoded by WP_067188957.1 or WP_067192022.1.
- 3-Phospho-D-glycerate + ATP <-> 3-Phospho-D-glyceroyl phosphate + ADP in the cytosol. Phosphoglycerate kinase (EC 2.7.2.3), encoded by WP_067188959.1.
- D-Fructose 1,6-bisphosphate + H2O -> D-Fructose 6-phosphate + Phosphate in the cytosol. Fructose-bisphosphatase (EC 3.1.3.11), encoded by WP_067188124.1 or WP_082739567.1.
- GTP + Oxaloacetate -> CO2 + GDP + Phosphoenolpyruvate in the cytosol. PEPCK re (EC 4.1.1.32), encoded by WP_067190329.1 or WP_067190810.1.
- D-Glycerate 2-phosphate <-> 3-Phospho-D-glycerate in the cytosol. Phosphoglycerate mutase (EC 5.4.2.12), encoded by WP_067189377.1 or WP_067190165.1 or WP_067191357.1 or WP_067191473.1.
- Glycogen -> Branching glycogen in the cytosol. 1,4-alpha-glucan branching enzyme (glycogen -> bglycogen) (EC 2.4.1.18), encoded by WP_067191335.1.
- Branching glycogen -> Glycogen in the cytosol. Glycogen debranching enzyme (bglycogen -> glycogen) (EC 2.4.1.18), encoded by WP_067192235.1.
- Glycogen + Phosphate -> D-Glucose 1-phosphate in the cytosol. Glycogen phosphorylase, encoded by WP_067191335.1.
- ATP + D-Glucose 1-phosphate + H+ -> ADPglucose + Diphosphate in the cytosol. Glucose-1-phosphate adenylyltransferase (EC 2.7.7.27), encoded by WP_067188747.1 or WP_067190718.1.
- ADPglucose -> ADP + Glycogen + H+ in the cytosol. Glycogen synthase (ADPGlc) (EC 2.4.1.21), no gene assigned.

Genes: WP_067190459.1, WP_067188082.1, WP_067191528.1, WP_067188124.1, WP_082739567.1, WP_067188957.1, WP_067192022.1, WP_067188629.1, WP_067191335.1, WP_067192235.1, WP_067188747.1, WP_067190718.1, WP_067191000.1, WP_082740141.1, WP_067190329.1, WP_067190810.1, WP_067188480.1, WP_067188969.1, WP_067188959.1, WP_067189377.1, WP_067190165.1, WP_067191357.1, WP_067191473.1, WP_067189886.1, WP_067188911.1, WP_067190267.1, WP_067188961.1